A KEGG organism pathway
Organism: Plecotus auritus (brown big-eared bat)
Genes are placed on KEGG's reference pathway by orthology. The organism may not use every step.
Only part of this genome's gene assignments is listed here.

[Reactions]
  OPC8-CoA => trans-2-Enoyl-OPC8-CoA. OPC8-CoA + FAD <=> trans-2-Enoyl-OPC8-CoA + FADH2 (R07888, EC 1.3.3.6). Catalysed by acyl-CoA oxidase: ACOX3 (308234387), ACOX1 (308252816).
  OPC6-CoA => trans-2-Enoyl-OPC6-CoA. OPC6-CoA + FAD <=> trans-2-Enoyl-OPC6-CoA + FADH2 (R07892, EC 1.3.3.6). Catalysed by acyl-CoA oxidase: ACOX3, ACOX1.
  OPC4-CoA => trans-2-Enoyl-OPC4-CoA. OPC4-CoA + FAD <=> trans-2-Enoyl-OPC4-CoA + FADH2 (R07896, EC 1.3.3.6). Catalysed by acyl-CoA oxidase: ACOX3, ACOX1.
  (9Z,12Z,15Z)-Octadecatrienoic acid => Stearidonic acid. (9Z,12Z,15Z)-Octadecatrienoic acid + Reduced acceptor + Oxygen <=> Stearidonic acid + Acceptor + 2 H2O (R07861, EC 1.14.19.-). Catalysed by acyl-CoA 6-desaturase (Delta-6 desaturase): FADS2 (308257889).
  Phosphatidylcholine => (9Z,12Z,15Z)-Octadecatrienoic acid. Phosphatidylcholine + H2O <=> 1-Acyl-sn-glycero-3-phosphocholine + (9Z,12Z,15Z)-Octadecatrienoic acid (R07859, EC 3.1.1.4). Catalysed by secretory phospholipase A2: PLA2G12B (308234581), PLA2G1B (308238294), PLA2G2C (308241371), PLA2G2D (308241372), PLA2G5 (308241373), PLA2G2F (308242678), PLA2G2E (308243188), PLA2G10 (308252951), PLA2G12A (308256022); phospholipase B1, membrane-associated: PLB1 (308256182); cytosolic phospholipase A2: PLA2G4D (308235680), PLA2G4A (308237635), PLA2G4E (308245390), PLA2G4F (308247281); calcium-independent phospholipase A2: PLA2G6 (308243984).

The pathway described above: alpha-Linolenic acid metabolism - Plecotus auritus (brown big-eared bat)
KEGG pathway pots00592
Class: Metabolism > Lipid metabolism
